Regulon: gene16655-v1.0-hybrid targets
Species: Fragaria vesca
Database: PlantRegMap
Method: promoter scan with the factor's binding motif, no further support

Genes with the motif in their promoter (171):
gene00304-v1.0-hybrid, gene00355-v1.0-hybrid, gene00432-v1.0-hybrid, gene00895-v1.0-hybrid, gene00988-v1.0-hybrid, gene01389-v1.0-hybrid, gene01533-v1.0-hybrid, gene02030-v1.0-hybrid, gene02321-v1.0-hybrid, gene02322-v1.0-hybrid, gene02662-v1.0-hybrid, gene02663-v1.0-hybrid, gene02698-v1.0-hybrid, gene03153-v1.0-hybrid, gene03244-v1.0-hybrid, gene03322-v1.0-hybrid, gene03781-v1.0-hybrid, gene04240-v1.0-hybrid, gene04391-v1.0-hybrid, gene04895-v1.0-hybrid, gene04960-v1.0-hybrid, gene04961-v1.0-hybrid, gene05234-v1.0-hybrid, gene05271-v1.0-hybrid, gene05353-v1.0-hybrid,
gene05587-v1.0-hybrid, gene05596-v1.0-hybrid, gene05994-v1.0-hybrid, gene06116-v1.0-hybrid, gene06790-v1.0-hybrid, gene07742-v1.0-hybrid, gene07954-v1.0-hybrid, gene07955-v1.0-hybrid, gene07974-v1.0-hybrid, gene08702-v1.0-hybrid, gene08817-v1.0-hybrid, gene08882-v1.0-hybrid, gene08883-v1.0-hybrid, gene08895-v1.0-hybrid, gene09016-v1.0-hybrid, gene09122-v1.0-hybrid, gene09131-v1.0-hybrid, gene09134-v1.0-hybrid, gene09410-v1.0-hybrid, gene09428-v1.0-hybrid, gene09612-v1.0-hybrid, gene09657-v1.0-hybrid, gene09717-v1.0-hybrid, gene09735-v1.0-hybrid, gene09896-v1.0-hybrid,
gene10103-v1.0-hybrid, gene10167-v1.0-hybrid, gene10544-v1.0-hybrid, gene10601-v1.0-hybrid, gene10614-v1.0-hybrid, gene10619-v1.0-hybrid, gene10620-v1.0-hybrid, gene10848-v1.0-hybrid, gene11124-v1.0-hybrid, gene11281-v1.0-hybrid, gene11578-v1.0-hybrid, gene11599-v1.0-hybrid, gene11715-v1.0-hybrid, gene11816-v1.0-hybrid, gene12090-v1.0-hybrid, gene12125-v1.0-hybrid, gene12140-v1.0-hybrid, gene12299-v1.0-hybrid, gene12348-v1.0-hybrid, gene12635-v1.0-hybrid, gene13030-v1.0-hybrid, gene13047-v1.0-hybrid, gene13113-v1.0-hybrid, gene13192-v1.0-hybrid, gene13379-v1.0-hybrid,
gene13492-v1.0-hybrid, gene13593-v1.0-hybrid, gene13616-v1.0-hybrid, gene13924-v1.0-hybrid, gene13925-v1.0-hybrid, gene14041-v1.0-hybrid, gene14059-v1.0-hybrid, gene14181-v1.0-hybrid, gene14770-v1.0-hybrid, gene15085-v1.0-hybrid, gene15382-v1.0-hybrid, gene15467-v1.0-hybrid, gene15880-v1.0-hybrid, gene16007-v1.0-hybrid, gene16018-v1.0-hybrid, gene16041-v1.0-hybrid, gene16057-v1.0-hybrid, gene16260-v1.0-hybrid, gene16274-v1.0-hybrid, gene16454-v1.0-hybrid, gene16717-v1.0-hybrid, gene17379-v1.0-hybrid, gene17593-v1.0-hybrid, gene17614-v1.0-hybrid, gene17956-v1.0-hybrid,
gene18278-v1.0-hybrid, gene18291-v1.0-hybrid, gene18404-v1.0-hybrid, gene18719-v1.0-hybrid, gene19556-v1.0-hybrid, gene19739-v1.0-hybrid, gene20460-v1.0-hybrid, gene20567-v1.0-hybrid, gene21308-v1.0-hybrid, gene22268-v1.0-hybrid, gene22297-v1.0-hybrid, gene22600-v1.0-hybrid, gene22716-v1.0-hybrid, gene22897-v1.0-hybrid, gene22955-v1.0-hybrid, gene23072-v1.0-hybrid, gene23146-v1.0-hybrid, gene23147-v1.0-hybrid, gene23312-v1.0-hybrid, gene23319-v1.0-hybrid, gene23641-v1.0-hybrid, gene23904-v1.0-hybrid, gene24159-v1.0-hybrid, gene24174-v1.0-hybrid, gene24341-v1.0-hybrid,
gene25326-v1.0-hybrid, gene25338-v1.0-hybrid, gene25962-v1.0-hybrid, gene26625-v1.0-hybrid, gene27020-v1.0-hybrid, gene27113-v1.0-hybrid, gene27373-v1.0-hybrid, gene27390-v1.0-hybrid, gene27459-v1.0-hybrid, gene27767-v1.0-hybrid, gene27935-v1.0-hybrid, gene28094-v1.0-hybrid, gene28310-v1.0-hybrid, gene28382-v1.0-hybrid, gene28439-v1.0-hybrid, gene28835-v1.0-hybrid, gene28901-v1.0-hybrid, gene29247-v1.0-hybrid, gene29315-v1.0-hybrid, gene29480-v1.0-hybrid, gene29499-v1.0-hybrid, gene29574-v1.0-hybrid, gene29886-v1.0-hybrid, gene29894-v1.0-hybrid, gene30000-v1.0-hybrid,
gene30422-v1.0-hybrid, gene30703-v1.0-hybrid, gene30874-v1.0-hybrid, gene31041-v1.0-hybrid, gene31250-v1.0-hybrid, gene31460-v1.0-hybrid, gene31486-v1.0-hybrid, gene31604-v1.0-hybrid, gene31629-v1.0-hybrid, gene32071-v1.0-hybrid, gene32160-v1.0-hybrid, gene32328-v1.0-hybrid, gene32453-v1.0-hybrid, gene32521-v1.0-hybrid, gene32608-v1.0-hybrid, gene34352-v1.0-hybrid, gene34531-v1.0-hybrid, gene34616-v1.0-hybrid, gene34896-v1.0-hybrid, gene35063-v1.0-hybrid, gene35191-v1.0-hybrid
